2-deoxy-D-ribose 1-phosphate degradation in Allostigmatella erecta

Class: Carbohydrate degradation. Proteins placed by automatic annotation (unreviewed entries).

Sub-pathway: D-glyceraldehyde 3-phosphate and acetaldehyde from 2-deoxy-alpha-D-ribose 1-phosphate
Step 2 of 2: deoxyribose-phosphate aldolase (EC 4.1.2.4). Genes: deoC (SAMN05443639_102413, A0A1I0D7E5)
  2-deoxy-D-ribose 5-phosphate = D-glyceraldehyde 3-phosphate + acetaldehyde [RHEA:12821]
